Pathway: Fatty acid degradation - Collinsella sp. zg1085
KEGG pathway coll00071
Organism: Collinsella sp. zg1085 (Prokaryotes > Bacteria > Actinomycetota > Collinsella)
Genes are placed on KEGG's reference pathway by orthology. The organism may not use every step.
Class: Metabolism > Lipid metabolism

## Reactions
  3-Oxohexanoyl-CoA <=> Butanoyl-CoA + Acetyl-CoA. Acetyl-CoA + Butanoyl-CoA <=> CoA + 3-Oxohexanoyl-CoA (R01177, EC 2.3.1.9). Catalysed by acetyl-CoA C-acetyltransferase: KPC83_04785.
  Acetoacetyl-CoA <=> Acetyl-CoA. 2 Acetyl-CoA <=> CoA + Acetoacetyl-CoA (R00238, EC 2.3.1.9). Catalysed by acetyl-CoA C-acetyltransferase: KPC83_04785.
  Primary alcohol <=> Aldehyde. Primary alcohol + NAD+ <=> Aldehyde + NADH + H+ (R00623, EC 1.1.1.1). Catalysed by acetaldehyde dehydrogenase / alcohol dehydrogenase: adhE (KPC83_04610).
